# Amino acid metabolism > shikimate group amino acid biosynthesis > shikimate pathway

Organism: Marchantia polymorpha
Source: MapMan bin assignment (MapMan store resource 538)

Amino acid metabolism > shikimate group amino acid biosynthesis > shikimate pathway > 3-deoxy-D-arabino-heptulosonate 7-phosphate (DAHP) synthase (1):
- mapoly0008s0188

Amino acid metabolism > shikimate group amino acid biosynthesis > shikimate pathway > 3-dehydroquinate synthase (DHQS) (1):
- mapoly0031s0094

Amino acid metabolism > shikimate group amino acid biosynthesis > shikimate pathway > 3-dehydroquinate dehydratase and shikimate dehydrogenase (1):
- mapoly0047s0090

Amino acid metabolism > shikimate group amino acid biosynthesis > shikimate pathway > shikimate kinase (2):
- mapoly0035s0139
- mapoly0089s0033

Amino acid metabolism > shikimate group amino acid biosynthesis > shikimate pathway > 5-enolpyruvyl-shikimate 3-phosphate (EPSP) synthase (1):
mapoly0034s0104

Amino acid metabolism > shikimate group amino acid biosynthesis > shikimate pathway > chorismate synthase (1):
mapoly0007s0052

Identifier: 4.5.1
Parent bin: Amino acid metabolism > shikimate group amino acid biosynthesis
Child terms with annotated genes: Amino acid metabolism > shikimate group amino acid biosynthesis > shikimate pathway > 3-deoxy-D-arabino-heptulosonate 7-phosphate (DAHP) synthase (1); Amino acid metabolism > shikimate group amino acid biosynthesis > shikimate pathway > 3-dehydroquinate synthase (DHQS) (1); Amino acid metabolism > shikimate group amino acid biosynthesis > shikimate pathway > 3-dehydroquinate dehydratase and shikimate dehydrogenase (1); Amino acid metabolism > shikimate group amino acid biosynthesis > shikimate pathway > shikimate kinase (2); Amino acid metabolism > shikimate group amino acid biosynthesis > shikimate pathway > 5-enolpyruvyl-shikimate 3-phosphate (EPSP) synthase (1); Amino acid metabolism > shikimate group amino acid biosynthesis > shikimate pathway > chorismate synthase (1)
